# Lysine degradation - Tepidibacter hydrothermalis
KEGG pathway thyr00310
Organism: Tepidibacter hydrothermalis (Prokaryotes > Bacteria > Clostridia > Tepidibacter)
The steps and any description are KEGG's general ones. This genome's genes are matched to them by orthology.
Class: Metabolism > Amino acid metabolism

Reactions
- Acetoacetyl-CoA => Acetyl-CoA. 2 Acetyl-CoA <=> CoA + Acetoacetyl-CoA (R00238, EC 2.3.1.9). Catalysed by acetyl-CoA C-acetyltransferase: P4S50_04515, P4S50_05180.
- Enzyme N6-(dihydrolipoyl)lysine => Enzyme N6-(lipoyl)lysine. Enzyme N6-(dihydrolipoyl)lysine + NAD+ <=> Enzyme N6-(lipoyl)lysine + NADH + H+ (R07618, EC 1.8.1.4). Catalysed by dihydrolipoyl dehydrogenase: lpdA (P4S50_02460), P4S50_13300, lpdA (P4S50_13895).
- L-Lysine <=> (3S)-3,6-Diaminohexanoate (R00461, EC 5.4.3.2). Catalysed by lysine 2,3-aminomutase: ablA (P4S50_05145).
- (3S)-3,6-Diaminohexanoate <=> (3S,5S)-3,5-Diaminohexanoate (R03275, EC 5.4.3.3). Catalysed by beta-lysine 5,6-aminomutase alpha subunit: P4S50_05160; beta-lysine 5,6-aminomutase beta subunit: P4S50_05165.
- (3S,5S)-3,5-Diaminohexanoate <=> (S)-5-Amino-3-oxohexanoic acid. (3S,5S)-3,5-Diaminohexanoate + H2O + NAD+ <=> (S)-5-Amino-3-oxohexanoic acid + Ammonia + NADH + H+ (R03349, EC 1.4.1.11). Catalysed by L-erythro-3,5-diaminohexanoate dehydrogenase: P4S50_05140.
- (S)-5-Amino-3-oxohexanoic acid => Acetoacetate + L-3-Aminobutyryl-CoA. (S)-5-Amino-3-oxohexanoic acid + Acetyl-CoA <=> L-3-Aminobutyryl-CoA + Acetoacetate (R10564, EC 2.3.1.247). Catalysed by 3-keto-5-aminohexanoate cleavage enzyme: P4S50_05125.
- L-3-Aminobutyryl-CoA => Crotonoyl-CoA. L-3-Aminobutyryl-CoA <=> Crotonoyl-CoA + Ammonia (R03030, EC 4.3.1.14). Catalysed by 3-aminobutyryl-CoA ammonia-lyase: P4S50_05120.
- Acetoacetate + Butanoyl-CoA => Acetoacetyl-CoA. Butanoyl-CoA + Acetoacetate <=> Butanoic acid + Acetoacetyl-CoA (R01365, EC 2.8.3.9). Catalysed by acetate CoA/acetoacetate CoA-transferase alpha subunit: P4S50_05130, P4S50_09345; acetate CoA/acetoacetate CoA-transferase beta subunit: P4S50_05135, P4S50_09340.
- D-Lysine <=> (2R,5S)-2,5-Diaminohexanoate (R02852, EC 5.4.3.3). Catalysed by beta-lysine 5,6-aminomutase alpha subunit: P4S50_05160; beta-lysine 5,6-aminomutase beta subunit: P4S50_05165.
- (2R,5S)-2,5-Diaminohexanoate <=> 2-Amino-5-oxohexanoate. (2R,5S)-2,5-Diaminohexanoate + H2O + NAD+ <=> 2-Amino-5-oxohexanoate + Ammonia + NADH + H+ (R04687, EC 1.4.1.12). Catalysed by 2,4-diaminopentanoate dehydrogenase: ord (P4S50_12705).
- (2R,5S)-2,5-Diaminohexanoate <=> 2-Amino-5-oxohexanoate. (2R,5S)-2,5-Diaminohexanoate + H2O + NADP+ <=> 2-Amino-5-oxohexanoate + Ammonia + NADPH + H+ (R04688, EC 1.4.1.12). Catalysed by 2,4-diaminopentanoate dehydrogenase: ord.
